A KEGG organism pathway
Organism: Allomeiothermus silvanus (Prokaryotes > Bacteria > Deinococcota > Allomeiothermus)
Derived from the reference map by orthology, which does not show that the pathway is active here.

[Genes]
  Mesil_1974: transcription factor CarD [K03723; EC 5.6.2.4]
  Mesil_2823: excinuclease ABC, A subunit [K03701]
  Mesil_0110: excinuclease ABC, B subunit [K03702]
  Mesil_1509: excinuclease ABC, C subunit [K03703]
  Mesil_1937: UvrD/REP helicase [K03657; EC 5.6.2.4]
  Mesil_3574: UvrD/REP helicase [K03657; EC 5.6.2.4]
  Mesil_2224: DNA polymerase I [K02335; EC 2.7.7.7]
  Mesil_2086: DNA ligase, NAD-dependent [K01972; EC 6.5.1.2]

Name of this pathway: Nucleotide excision repair - Allomeiothermus silvanus
KEGG pathway msv03420
Class: Genetic Information Processing > Replication and repair
